(S)-3-hydroxy-3-methylglutaryl-CoA degradation in Zostera marina

Class: Metabolic intermediate metabolism. Proteins placed by automatic annotation (unreviewed entries).

Sub-pathway: acetoacetate from (S)-3-hydroxy-3-methylglutaryl-CoA
Step 1 of 1: hydroxymethylglutaryl-CoA lyase (EC 4.1.3.4). Genes: ZOSMA_440G00130 (A0A0K9P3K1)
  (3S)-3-hydroxy-3-methylglutaryl-CoA = acetoacetate + acetyl-CoA [RHEA:24404]
